Fatty acid beta-oxidation in Actinomadura geliboluensis

Class: Lipid metabolism. Proteins placed by automatic annotation (unreviewed entries).

Other members. Genes: ETD96_10880 (A0A5S4H6R6)
